RNA processing > pre-mRNA splicing > spliceosome-associated non-snRNP factor activities > SMU splicing factor complex > component SMU2
Dioscorea dumetorum, MapMan bin assignment (PLAZA 5.0)

Identifier: 16.2.6.10.2
Parent bin: RNA processing > pre-mRNA splicing > spliceosome-associated non-snRNP factor activities > SMU splicing factor complex

Genes assigned to this bin (2):
- DDU337G0011
- DDU272G0346
